Target: A6JDK2
Organism: Rattus norvegicus (translated from human by orthology)
Identifier: A6JDK2

Regulation collected from pathway and interaction resources:
Myc (Myc proto-oncogene protein) inhibits A6JDK2 [SPIKE; PMID 17093053]
A0A0G2JSI8 induces transcription of A6JDK2 [DoRothEA-A, DoRothEA-reviews, HTRIdb, DoRothEA confidence A; PMID 20610535]
Binding partners, no direction known: A6JK76 [HuRI, IntAct; PMID 25416956, 32296183]; D3ZNY7 [HuRI, IntAct; PMID 25416956, 32296183]; Krtap10-1 [HuRI, IntAct; PMID 25416956, 32296183]; Krtap10-10l2 [HuRI, IntAct; PMID 25416956, 32296183]; Krtap10-1l1 [HuRI, IntAct; PMID 25416956, 32296183]; Krtap10-8l1 [HuRI, IntAct; PMID 25416956, 32296183]; Krtap10-9 [HuRI, IntAct; PMID 25416956, 32296183]